MapMan bin: Protein modification > phosphorylation (part 2 of 2)
Species: Miscanthus sinensis
Database: MapMan bin assignment (PLAZA 5.0)
Identifier: 18.4
Parent bin: Protein modification
Child terms with annotated genes: Protein modification > phosphorylation > TKL protein kinase superfamily (1329); Protein modification > phosphorylation > protein kinase (CDC7) (2); Protein modification > phosphorylation > protein kinase (Haspin) (1); Protein modification > phosphorylation > bifunctional protein kinase and mRNA endoribonuclease (IRE) (2); Protein modification > phosphorylation > protein kinase (NAK) (8); Protein modification > phosphorylation > protein kinase (NEK) (9); Protein modification > phosphorylation > protein kinase (SCY1) (2); Protein modification > phosphorylation > protein kinase (TTK) (3); Protein modification > phosphorylation > protein kinase (ULK) (10); Protein modification > phosphorylation > protein kinase (VPS15) (2); Protein modification > phosphorylation > protein kinase (WEE) (2); Protein modification > phosphorylation > STE protein kinase superfamily (81); Protein modification > phosphorylation > protein kinase (TLK) (2); Protein modification > phosphorylation > atypical protein kinase (RIO) (7); Protein modification > phosphorylation > atypical protein kinase (ABC1) (29); Protein modification > phosphorylation > bifunctional cGMP-dependent protein kinase and phosphatase (PKG) (1); Protein modification > phosphorylation > protein tyrosine phosphatase (PTP) superfamily (18); Protein modification > phosphorylation > protein serine/threonine phosphatase superfamily (203); Protein modification > phosphorylation > protein aspartate phosphatase superfamily (38); Protein modification > phosphorylation > protein dual-specifity phosphatase families (10); Protein modification > phosphorylation > CMGC protein kinase superfamily (139); Protein modification > phosphorylation > CK protein kinase superfamily (27); Protein modification > phosphorylation > CAMK protein kinase superfamily (164); Protein modification > phosphorylation > AGC protein kinase superfamily (47); Protein modification > phosphorylation > protein kinase (Aurora) (7); Protein modification > phosphorylation > protein kinase (BUB) (2); Protein modification > phosphorylation > protein kinase (BUD32) (3)

Protein modification > phosphorylation > TKL protein kinase superfamily, continued:
Misin19G054100 Misin19G055700 Misin19G056700 Misin19G057100 Misin19G057600 Misin19G057800 Misin19G057900 Misin19G058200 Misin19G065500 Misin19G065600 Misin19G069300 Misin19G071200 Misin19G077000 Misin19G078700 Misin19G081400 Misin19G082200 Misin19G084900 Misin19G101700 Misin19G120900 Misin19G124100 Misin19G125000 Misin19G131900 Misin19G139400 Misin19G141300 Misin19G154700
Misin19G159600 Misin19G165300 Misin19G165400 Misin19G166100 Misin19G168900 Misin19G189900 Misin19G195200 Misin19G197200 Misin19G200700 Misin19G201600 Misin19G202000 Misin19G208200 Misin19G209200 Misin19G210300 Misin19G210900 Misin19G211200 Misin19G219900 Misin19G220400 Misin19G220900 Misin19G234000 Misin19G234900 Misin19G245000 Misin19G248000 Misin19G248200 Misin19G249400
Misin19G258500 Misin19G260700 Misin19G263000 MisinT005100 MisinT007200 MisinT008200 MisinT015000 MisinT020700 MisinT024400 MisinT025000 MisinT025100 MisinT033900 MisinT064800 MisinT073500 MisinT078700 MisinT080500 MisinT080700 MisinT095300 MisinT101000 MisinT104500 MisinT106700 MisinT107500 MisinT107600 MisinT135300 MisinT136500
MisinT145000 MisinT151400 MisinT156000 MisinT160300 MisinT160900 MisinT163700 MisinT178300 MisinT180100 MisinT184900 MisinT201400 MisinT202900 MisinT206200 MisinT211000 MisinT213600 MisinT220700 MisinT222600 MisinT231400 MisinT232300 MisinT237700 MisinT241700 MisinT247000 MisinT249600 MisinT252400 MisinT257500 MisinT259500
MisinT260500 MisinT263300 MisinT268300 MisinT269800 MisinT271400 MisinT285600 MisinT295600 MisinT308300 MisinT309700 MisinT310700 MisinT315400 MisinT316900 MisinT324200 MisinT326000 MisinT326700 MisinT341800 MisinT344300 MisinT348000 MisinT351200 MisinT358500 MisinT360400 MisinT361200 MisinT363200 MisinT367600 MisinT368900
MisinT373300 MisinT396900 MisinT402800 MisinT412000 MisinT412200 MisinT421000 MisinT432400 MisinT437000 MisinT448200 MisinT448500 MisinT453600 MisinT456400 MisinT467900 MisinT470000 MisinT474600 MisinT482000 MisinT488600 MisinT494100 MisinT494700 MisinT494800 MisinT503100 MisinT522600 MisinT536400 MisinT543700 MisinT545700
MisinT546500 MisinT547900 MisinT551400 MisinT568300

Protein modification > phosphorylation > protein kinase (CDC7) (2):
Misin01G279700, MisinT517800

Protein modification > phosphorylation > protein kinase (Haspin) (1):
Misin03G362700

Protein modification > phosphorylation > bifunctional protein kinase and mRNA endoribonuclease (IRE) (2):
Misin03G248600, Misin04G281300

Protein modification > phosphorylation > protein kinase (NAK) (8):
Misin03G126300, Misin03G154800, Misin04G138200, Misin04G141800, Misin04G173500, Misin07G389100, Misin08G185000, MisinT340000

Protein modification > phosphorylation > protein kinase (NEK) (9):
Misin17G156900, Misin06G323700, Misin08G185700, Misin04G050400, Misin07G388400, Misin03G042600, Misin02G136800, Misin05G326500, Misin16G149000

Protein modification > phosphorylation > protein kinase (SCY1) (2):
- Misin05G191800
- Misin06G193100

Protein modification > phosphorylation > protein kinase (TTK) (3):
Misin01G113000, Misin02G100400, Misin18G144900

Protein modification > phosphorylation > protein kinase (ULK) (10):
- Misin02G493100
- Misin06G404500
- Misin02G413200
- Misin02G390700
- Misin12G280300
- Misin11G271300
- MisinT487100
- Misin05G394700
- Misin06G099000
- Misin15G126400

Protein modification > phosphorylation > protein kinase (VPS15) (2):
- Misin08G311000
- Misin07G526300

Protein modification > phosphorylation > protein kinase (WEE) (2):
- Misin07G031900
- MisinT455300

Protein modification > phosphorylation > STE protein kinase superfamily (81):
Misin01G060700, Misin01G068100, Misin01G105600, Misin01G105700, Misin01G113600, Misin01G175600, Misin01G408700, Misin01G429500, Misin01G509900, Misin02G057000, Misin02G064700, Misin02G093200, Misin02G093400, Misin02G100900, Misin02G166000, Misin02G399700, Misin02G437700, Misin02G491300, Misin03G025400, Misin03G049400, Misin03G159100, Misin03G273300, Misin03G309400, Misin03G317900, Misin04G059700,
Misin04G296500, Misin04G329400, Misin05G244200, Misin05G252400, Misin06G180100, Misin06G234200, Misin06G352400, Misin07G018500, Misin07G061600, Misin07G324100, Misin07G357500, Misin07G437100, Misin07G440300, Misin07G514800, Misin07G518700, Misin07G521700, Misin08G062000, Misin08G164300, Misin08G232900, Misin08G237200, Misin08G247600, Misin08G296300, Misin08G325400, Misin09G033200, Misin09G094500,
Misin09G111100, Misin10G033900, Misin10G104600, Misin11G084200, Misin11G162400, Misin11G167900, Misin11G238200, Misin12G085800, Misin12G174500, Misin13G091500, Misin13G105200, Misin14G014000, Misin15G001200, Misin15G024400, Misin16G003100, Misin16G013400, Misin16G218600, Misin17G015100, Misin18G040900, Misin18G141000, Misin18G215200, Misin19G039600, Misin19G068600, Misin19G141000, Misin19G141100,
MisinT026400, MisinT026700, MisinT050100, MisinT356300, MisinT375100, MisinT459500

Protein modification > phosphorylation > protein kinase (TLK) (2):
Misin01G086700 Misin02G066800

Protein modification > phosphorylation > atypical protein kinase (RIO) (7):
Misin05G361900, Misin11G194100, Misin07G264100, Misin05G388200, Misin06G392400, Misin06G351900, Misin13G166900

Protein modification > phosphorylation > atypical protein kinase (ABC1) (29):
Misin01G117700, Misin01G260400, Misin02G253800, Misin03G063700, Misin03G109200, Misin03G327800, Misin04G121300, Misin04G321200, Misin05G144300, Misin05G354300, Misin06G131900, Misin06G361300, Misin07G378000, Misin07G532900, Misin07G541300, Misin08G176100, Misin08G317200, Misin08G326700, Misin09G150800, Misin10G082700, Misin10G128800, Misin11G230900, Misin11G238500, Misin12G244400, Misin12G259300,
Misin18G251400, Misin19G238300, MisinT194900, MisinT544100

Protein modification > phosphorylation > bifunctional cGMP-dependent protein kinase and phosphatase (PKG) (1):
Misin08G129700

Protein modification > phosphorylation > protein tyrosine phosphatase (PTP) superfamily (18):
Misin15G073200, Misin10G048000, Misin07G268900, Misin05G215300, Misin14G059600, Misin18G089000, Misin19G084300, Misin04G134800, Misin08G295100, Misin07G506400, Misin15G063600, Misin13G149900, MisinT286700, Misin14G051000, MisinT258900, Misin10G047300, Misin09G052100, Misin06G214600

Protein modification > phosphorylation > protein serine/threonine phosphatase superfamily (203):
Misin16G001400, Misin08G133800, Misin08G075400, Misin02G227900, Misin07G096200, Misin06G225400, Misin14G077600, Misin06G198800, Misin18G132000, Misin05G189600, Misin06G149600, Misin18G166800, Misin15G182900, Misin04G162500, Misin01G469300, Misin12G121900, Misin01G018300, Misin02G412900, Misin08G173300, Misin02G391100, Misin01G490300, Misin10G068300, Misin13G126100, Misin19G170600, Misin01G027200,
Misin16G257700, Misin16G086800, Misin02G131500, Misin13G055500, Misin02G318400, Misin16G235100, Misin15G184500, Misin17G080400, Misin02G373000, Misin13G180000, Misin19G177000, Misin06G141400, Misin08G040200, Misin12G258400, Misin07G545400, Misin11G063900, Misin01G228700, Misin01G233200, Misin02G013500, Misin10G069600, Misin16G251700, Misin19G130000, Misin11G206700, MisinT102000, MisinT484500,
Misin07G110300, Misin11G016000, Misin17G090000, Misin07G096300, Misin17G259900, Misin02G281600, Misin03G273100, Misin17G051700, Misin08G243600, Misin11G101800, Misin06G227800, Misin02G463600, Misin16G240800, Misin08G075300, Misin01G294300, Misin05G061400, Misin05G187800, Misin12G066400, Misin06G174200, Misin01G382900, Misin01G404300, Misin08G245700, Misin18G014700, Misin08G312800, Misin02G284000,
Misin10G068200, Misin08G080900, Misin02G194400, Misin17G047300, Misin06G038400, Misin02G425000, Misin07G062500, Misin18G183800, Misin01G066000, Misin07G073000, Misin15G032400, Misin03G323300, Misin19G198000, Misin02G413800, Misin03G141800, Misin07G222700, Misin16G113300, Misin19G145700, Misin19G053600, Misin07G343300, Misin01G133700, Misin08G108500, Misin07G450400, Misin07G333400, Misin16G064200,
Misin18G075000, Misin02G220300, Misin12G192300, MisinT174400, Misin12G231100, Misin14G045600, Misin19G020900, Misin02G480900, Misin13G189900, Misin07G380900, Misin08G332000, Misin05G151100, Misin02G379900, Misin08G133500, Misin06G173100, Misin06G321000, Misin16G033600, Misin06G190400, Misin07G235400, Misin04G264900, Misin10G060900, Misin18G270200, Misin03G201200, Misin02G327400, Misin06G147500,
Misin12G211000, Misin01G202600, Misin11G118600, Misin11G184300, Misin15G093700, Misin03G253400, Misin07G528100, Misin07G139800, Misin09G072300, Misin05G178900, Misin05G176900, Misin04G296100, Misin05G230100, Misin12G227700, Misin01G041900, MisinT125400, Misin17G248600, Misin02G003700, Misin06G137600, Misin04G208800, Misin05G136700, Misin18G271700, Misin01G331900, Misin19G072400, Misin03G129800,
Misin02G059700, Misin16G001000, Misin07G448100, Misin16G018500, Misin18G171100, Misin08G097800, Misin06G241300, Misin17G063500, Misin05G340800, Misin04G276500, Misin08G201700, Misin11G239300, Misin01G389800, Misin19G164200, MisinT531800, Misin14G016400, Misin03G093300, Misin04G144600, MisinT039900, Misin03G231400, Misin03G278500, Misin18G077700, Misin17G164600, Misin16G066600, MisinT303900,
Misin07G290700, Misin19G168600, Misin01G133400, Misin01G443100, Misin04G405400, Misin18G057000, Misin03G369800, Misin03G356800, Misin07G187400, Misin19G011500, Misin05G148800, Misin01G293000, Misin02G026900, MisinT244700, Misin12G098400, Misin16G060200, MisinT369500, Misin07G040200, Misin06G120800, Misin16G055800, Misin19G242000, Misin16G062800, Misin01G336300, Misin18G248800, Misin01G009400,
MisinT123600, Misin17G233600, Misin17G036900

Protein modification > phosphorylation > protein aspartate phosphatase superfamily (38):
- Misin02G064500
- Misin03G114400
- Misin04G135500
- Misin05G179800
- Misin05G223800
- Misin05G279300
- Misin05G316400
- Misin05G320300
- Misin05G332400
- Misin05G348100
- Misin06G209700
- Misin06G210200
- Misin06G223500
- Misin06G270500
- Misin06G312500
- Misin06G330100
- Misin06G343000
- Misin07G420600
- Misin07G524900
- Misin07G525300
- Misin08G216300
- Misin08G309500
- Misin09G133800
- Misin10G107400
- Misin11G010700
- Misin11G148600
- Misin12G018000
- Misin12G157700
- Misin16G042800
- Misin16G086600
- Misin16G168800
- Misin17G034000
- Misin17G129000
- Misin17G201900
- Misin18G207200
- Misin19G200500
- MisinT466000
- MisinT526100

Protein modification > phosphorylation > protein dual-specifity phosphatase families (10):
- Misin02G131300
- Misin05G137700
- Misin05G150600
- Misin06G142000
- Misin07G468400
- Misin09G013300
- Misin10G031100
- Misin18G127000
- Misin19G133600
- MisinT484700

Protein modification > phosphorylation > CMGC protein kinase superfamily (139):
Misin01G007900 Misin01G066600 Misin01G067600 Misin01G084600 Misin01G097600 Misin01G102000 Misin01G174400 Misin01G264400 Misin01G276800 Misin01G298600 Misin01G303600 Misin01G357100 Misin01G390800 Misin01G508000 Misin02G021600 Misin02G057500 Misin02G058500 Misin02G065600 Misin02G085300 Misin02G089200 Misin02G255400 Misin02G269300 Misin02G288400 Misin02G293900 Misin02G347300
Misin02G388600 Misin02G487100 Misin03G121600 Misin03G247700 Misin03G257700 Misin03G270200 Misin03G296300 Misin03G354400 Misin04G125500 Misin04G282100 Misin04G292600 Misin04G387600 Misin05G027600 Misin05G029600 Misin05G113400 Misin05G136500 Misin05G153900 Misin05G184200 Misin05G223900 Misin05G237600 Misin05G320500 Misin05G344200 Misin05G407000 Misin06G011500 Misin06G014400
Misin06G121200 Misin06G185000 Misin06G208000 Misin06G210300 Misin06G223600 Misin06G312300 Misin06G316400 Misin06G374100 Misin07G031800 Misin07G039300 Misin07G103200 Misin07G168400 Misin07G214700 Misin07G235000 Misin07G365900 Misin07G394800 Misin07G457100 Misin07G458200 Misin08G016800 Misin08G038400 Misin08G103100 Misin08G167400 Misin08G182200 Misin08G189400 Misin08G191700
Misin08G253100 Misin08G254100 Misin09G087800 Misin10G067900 Misin10G101200 Misin11G160300 Misin11G173300 Misin12G164200 Misin12G226100 Misin13G006900 Misin13G008100 Misin13G029200 Misin13G082500 Misin13G180500 Misin14G115700 Misin15G020800 Misin15G094300 Misin15G151300 Misin15G198400 Misin16G011400 Misin16G020100 Misin16G044500 Misin16G064000 Misin16G128600 Misin16G130000
Misin16G168900 Misin16G175500 Misin16G221200 Misin16G231100 Misin16G244200 Misin16G249700 Misin17G036800 Misin17G053100 Misin17G128300 Misin17G130200 Misin17G170700 Misin17G177800 Misin17G224300 Misin17G243300 Misin17G252200 Misin17G256700 Misin18G007300 Misin18G046400 Misin18G150800 Misin18G161100 Misin18G213700 Misin18G257200 Misin19G014600 Misin19G046200 Misin19G141700
Misin19G155700 Misin19G193000 Misin19G230000 Misin19G240300 MisinT073100 MisinT106400 MisinT298400 MisinT318500 MisinT343700 MisinT432700 MisinT491000 MisinT523200 MisinT535500 MisinT544000

Protein modification > phosphorylation > CK protein kinase superfamily (27):
- Misin01G202800
- Misin02G037200
- Misin02G194600
- Misin03G040300
- Misin04G048900
- Misin05G031500
- Misin05G259900
- Misin05G273600
- Misin05G287100
- Misin06G009400
- Misin06G242200
- Misin06G253700
- Misin07G118900
- Misin07G410700
- Misin07G535500
- Misin08G129000
- Misin08G205100
- Misin08G319300
- Misin11G142700
- Misin12G147900
- Misin15G198700
- Misin16G085300
- Misin16G260700
- Misin17G089300
- Misin17G269600
- MisinT075500
- MisinT243000

Protein modification > phosphorylation > CAMK protein kinase superfamily (164):
Misin08G021800, Misin05G277100, Misin15G110300, Misin18G262600, Misin05G316000, Misin02G321000, Misin19G016000, Misin07G256400, Misin11G080400, Misin04G402000, Misin01G372100, Misin13G140000, MisinT016200, MisinT332300, Misin15G044000, MisinT470300, Misin06G195400, Misin03G099200, Misin05G202000, Misin04G028100, Misin01G165200, Misin09G012800, Misin06G175300, Misin16G199000, Misin07G279800,
Misin04G393700, Misin06G014900, Misin05G248700, Misin12G192600, Misin01G277900, Misin13G176600, Misin11G144500, Misin10G033300, Misin09G056900, Misin16G159900, Misin05G135300, Misin01G055800, Misin03G362100, Misin14G070500, Misin07G048300, Misin03G167800, MisinT311900, Misin01G179800, Misin11G184100, Misin12G052400, Misin03G340700, Misin02G095500, Misin15G003900, Misin12G082600, Misin14G099900,
MisinT367100, Misin07G533800, Misin17G000900, Misin17G202500, Misin01G068500, Misin14G020900, Misin17G173000, Misin06G338800, MisinT347600, Misin16G182700, Misin13G102500, Misin19G178300, Misin07G238600, Misin12G149800, Misin08G317900, Misin03G167900, Misin16G259900, Misin04G300400, Misin16G174100, Misin11G268300, Misin06G312100, Misin01G372400, Misin08G206600, Misin01G501700, Misin19G223300,
Misin02G362400, Misin01G056100, Misin17G153000, Misin08G243700, Misin01G000100, Misin04G213100, Misin03G335000, Misin14G041700, Misin02G499200, Misin02G056500, Misin03G014000, Misin15G006900, Misin04G188900, Misin02G176600, Misin10G031500, Misin12G075000, Misin09G010700, Misin05G410900, Misin04G356500, Misin05G205600, Misin02G145500, Misin06G269000, MisinT044200, Misin02G040600, Misin18G010900,
Misin02G501300, Misin12G158700, Misin04G245900, Misin04G374200, Misin14G138900, Misin06G379000, Misin06G014700, MisinT291900, Misin10G033400, MisinT268700, Misin05G027400, Misin16G259500, Misin15G064500, Misin03G009300, Misin04G325800, Misin02G390400, Misin02G381600, Misin17G181300, Misin01G037200, Misin14G049500, Misin02G340400, Misin01G499100, Misin12G172900, Misin11G156600, Misin12G175200,
Misin05G366500, Misin05G181100, Misin06G119500, Misin02G284800, Misin04G394500, Misin02G269500, Misin03G366700, Misin18G265400, Misin08G044300, Misin17G210700, Misin01G107600, Misin17G210600, Misin02G110700, Misin16G169000, Misin17G039800, Misin07G299500, Misin02G040900, Misin02G362700, Misin19G226200, Misin13G117700, Misin17G177700, Misin16G049800, Misin01G122200, Misin11G062600, Misin03G337000,
Misin17G112800, Misin08G160600, Misin01G328300, Misin17G212000, Misin03G278000, Misin01G342800, Misin14G062000, Misin04G402400, Misin06G296300, Misin05G320700, Misin01G360100, Misin16G026900, Misin03G001800, Misin06G208200

Protein modification > phosphorylation > AGC protein kinase superfamily (47):
- Misin03G187800
- Misin05G369200
- Misin17G083600
- Misin02G270400
- Misin14G000300
- Misin03G124700
- Misin13G176500
- Misin07G324500
- Misin05G057500
- Misin12G169500
- Misin06G034400
- Misin13G184500
- Misin01G202900
- Misin04G396100
- Misin14G087600
- Misin03G347900
- MisinT096300
- Misin12G069400
- MisinT054000
- Misin11G071300
- Misin01G280300
- Misin16G094800
- Misin15G180500
- Misin06G340700
- Misin11G163200
- Misin15G176700
- Misin07G120000
- Misin16G081800
- Misin13G194900
- Misin17G097600
- Misin17G197500
- MisinT551000
- MisinT522400
- Misin04G220800
- Misin03G190700
- Misin02G094900
- MisinT291000
- Misin05G009700
- Misin13G091800
- Misin16G197100
- Misin05G038900
- Misin01G363600
- Misin02G344100
- Misin15G108000
- Misin07G217300
- Misin01G108100
- Misin04G227500

Protein modification > phosphorylation > protein kinase (Aurora) (7):
Misin02G056300, Misin05G036500, Misin06G027700, Misin07G408200, Misin08G201900, Misin16G023600, Misin17G026600

Protein modification > phosphorylation > protein kinase (BUB) (2):
- Misin03G273400
- Misin04G297100

Protein modification > phosphorylation > protein kinase (BUD32) (3):
Misin01G223500, Misin02G218200, Misin18G125300
